Methylglyoxal Metabolism in Chitinophaga pinensis DSM 2588
Subsystem of EMBL GEMs Chitinophaga pinensis DSM 2588, a genome-scale metabolic model of Chitinophaga pinensis DSM 2588. It holds 5 reactions and 9 genes.
The model file names no subsystems; reactions are grouped by the subsystem or pathway that their identifiers have in BiGG, VMH, KEGG or MetaCyc, so a group may be only a fragment of its pathway.

reaction | equation | compartment | EC | gene rule | PMID
MGSA: Methylglyoxal synthase | Dihydroxyacetone phosphate -> Methylglyoxal + Phosphate | cytosol | 4.2.3.3 | WP_012793404.1 (can also be spontaneous) | -
ALR2: Aldose reductase (methylglyoxal) | H+ + Methylglyoxal + NADPH -> Acetol + NADP+ | cytosol | 1.1.1.- | WP_012788939.1 or WP_012790135.1 or WP_012792757.1 or WP_012793182.1 | -
LALDO3: L-Lactaldehyde:NADP+ 1-oxidoreductase | H+ + Methylglyoxal + NADPH -> L-Lactaldehyde + NADP+ | cytosol | 1.2.1.49 | WP_012792067.1 | -
LGTHL: Lactoylglutathione lyase | Reduced glutathione + Methylglyoxal -> (R)-S-Lactoylglutathione | cytosol | 4.4.1.5 | WP_012788698.1 | -
GLYOX: Hydroxyacylglutathione hydrolase | H2O + (R)-S-Lactoylglutathione -> Reduced glutathione + H+ + D-Lactate | cytosol | 3.1.2.6 | WP_012789959.1 or WP_012790265.1 | -

Genes: WP_012788939.1, WP_012790135.1, WP_012792757.1, WP_012793182.1, WP_012789959.1, WP_012790265.1, WP_012792067.1, WP_012788698.1, WP_012793404.1